L-histidine biosynthesis in Secundilactobacillus paracollinoides

Class: Amino-acid biosynthesis. Proteins placed by automatic annotation (unreviewed entries).

Sub-pathway: L-histidine from 5-phospho-alpha-D-ribose 1-diphosphate
Step 1 of 9: ATP phosphoribosyltransferase (EC 2.4.2.17). Genes: hisG (AYR63_07510, A0A1B2IY78)
  1-(5-phospho-beta-D-ribosyl)-ATP + diphosphate = 5-phospho-alpha-D-ribose 1-diphosphate + ATP [RHEA:18473]
Step 2 of 9: phosphoribosyl-ATP diphosphatase (EC 3.6.1.31). Genes: hisE (AYR63_07545, A0A1B2IYB3)
  1-(5-phospho-beta-D-ribosyl)-ATP + H2O = 1-(5-phospho-beta-D-ribosyl)-5'-AMP + diphosphate + H(+) [RHEA:22828]
Step 3 of 9: phosphoribosyl-AMP cyclohydrolase (EC 3.5.4.19); phosphoribosyl-ATP diphosphatase (EC 3.6.1.31). Genes: hisI (AYR63_07540, A0A1B2IY99)
  1-(5-phospho-beta-D-ribosyl)-5'-AMP + H2O = 1-(5-phospho-beta-D-ribosyl)-5-[(5-phospho-beta-D-ribosylamino)methylideneamino]imidazole-4-carboxamide [RHEA:20049]
  1-(5-phospho-beta-D-ribosyl)-ATP + H2O = 1-(5-phospho-beta-D-ribosyl)-5'-AMP + diphosphate + H(+) [RHEA:22828]
Step 4 of 9: 1-(5-phosphoribosyl)-5-[(5-phosphoribosylamino)methylideneamino]imidazole-4-carboxamide isomerase (EC 5.3.1.16). Genes: hisA (AYR63_07530, A0A1B2IY81)
  1-(5-phospho-beta-D-ribosyl)-5-[(5-phospho-beta-D-ribosylamino)methylideneamino]imidazole-4-carboxamide = 5-[(5-phospho-1-deoxy-D-ribulos-1-ylimino)methylamino]-1-(5-phospho-beta-D-ribosyl)imidazole-4-carboxamide [RHEA:15469]
Step 5 of 9: imidazole glycerol-phosphate synthase (EC 4.3.2.10). Genes: hisF (AYR63_07535, A0A1B2IYC4)
  5-[(5-phospho-1-deoxy-D-ribulos-1-ylimino)methylamino]-1-(5-phospho-beta-D-ribosyl)imidazole-4-carboxamide + L-glutamine = D-erythro-1-(imidazol-4-yl)glycerol 3-phosphate + 5-amino-1-(5-phospho-beta-D-ribosyl)imidazole-4-carboxamide + L-glutamate + H(+) [RHEA:24793]
Step 5 of 9: imidazole glycerol-phosphate synthase (EC 4.3.2.10); glutaminase (EC 3.5.1.2). Genes: hisH (AYR63_07525, A0A1B2IY45)
  5-[(5-phospho-1-deoxy-D-ribulos-1-ylimino)methylamino]-1-(5-phospho-beta-D-ribosyl)imidazole-4-carboxamide + L-glutamine = D-erythro-1-(imidazol-4-yl)glycerol 3-phosphate + 5-amino-1-(5-phospho-beta-D-ribosyl)imidazole-4-carboxamide + L-glutamate + H(+) [RHEA:24793]
  L-glutamine + H2O = L-glutamate + NH4(+) [RHEA:15889]
Step 6 of 9: imidazoleglycerol-phosphate dehydratase (EC 4.2.1.19). Genes: hisB (AYR63_07520, A0A1B2IY46)
  D-erythro-1-(imidazol-4-yl)glycerol 3-phosphate = 3-(imidazol-4-yl)-2-oxopropyl phosphate + H2O [RHEA:11040]
Step 7 of 9: histidinol-phosphate transaminase (EC 2.6.1.9). Genes: hisC (AYR63_07550, A0A1B2IY92)
  L-histidinol phosphate + 2-oxoglutarate = 3-(imidazol-4-yl)-2-oxopropyl phosphate + L-glutamate [RHEA:23744]
Step 8 of 9: histidinol-phosphatase (EC 3.1.3.15). Genes: AYR63_07500 (A0A1B2IY84)
  L-histidinol phosphate + H2O = L-histidinol + phosphate [RHEA:14465]
Step 9 of 9: histidinol dehydrogenase (EC 1.1.1.23). Genes: hisD (AYR63_07515, A0A1B2IY41)
  L-histidinol + 2 NAD(+) + H2O = L-histidine + 2 NADH + 3 H(+) [RHEA:20641]

Not placed at a step:
Other members. Genes: hisZ (AYR63_07505, A0A1B2IY66)
